Carbohydrate-active enzymes of one genome, by CAZy family (locus or protein name [GenBank protein]).
Glycoside Hydrolases (GH) in 15 proteins; GlycosylTransferases (GT) in 25 proteins; Polysaccharide Lyases (PL) in 2 proteins; Carbohydrate Esterases (CE) in 10 proteins; Auxiliary Activitys (AA) in 1 proteins; Carbohydrate-Binding Modules (CBM) in 14 proteins

GH3
  AB9L15_11710 (NagZ) [XGY92415.1]
GH5
  AB9L15_14495 [XGY92624.1]
GH13
  AB9L15_17510 [XGY89150.1]
GH18
  AB9L15_01960 [XGY90633.1]
GH23
  AB9L15_17425 [XGY89134.1]
GH73
  AB9L15_17875 [XGY89222.1]
  AB9L15_09735 [XGY92053.1]
  AB9L15_17935 [XGY89232.1]
GH73+CBM50
  AB9L15_12450 [XGY88178.1]
GH126
  AB9L15_05860 [XGY91339.1]
GH170
  AB9L15_04775 [XGY91130.1]
GHnc
  AB9L15_09510 [XGY92013.1]
  AB9L15_07155 [XGY91582.1]
GT1
  AB9L15_09970 [XGY92097.1]
GT2
  AB9L15_01950 [XGY90631.1]
  AB9L15_18735 [XGY89386.1]
  AB9L15_15390 [XGY88744.1]
  AB9L15_05875 [XGY91342.1]
  AB9L15_20125 [XGY89640.1]
  AB9L15_01205 [XGY90490.1]
  AB9L15_08475 [XGY91822.1]
  AB9L15_06880 [XGY91530.1]
GT4
  AB9L15_06885 [XGY91531.1]
  AB9L15_13900 (BshA) [XGY88460.1]
  AB9L15_01850 [XGY90611.1]
  AB9L15_15400 [XGY92630.1]
  AB9L15_15405 [XGY88746.1]
GT26
  AB9L15_17940 [XGY89233.1]
GT28
  AB9L15_10110 [XGY92123.1]
GT51
  AB9L15_13455 [XGY88375.1]
  AB9L15_18345 [XGY89311.1]
  AB9L15_03085 [XGY90810.1]
  AB9L15_02250 [XGY90689.1]
GT119
  AB9L15_16405 (FtsW) [XGY88938.1]
  AB9L15_18535 [XGY89347.1]
  AB9L15_16620 [XGY88979.1]
  AB9L15_23095 [XGY90170.1]
GTnc
  AB9L15_18760 [XGY89391.1]
PL9
  AB9L15_07355 [XGY91621.1]
PLnc
  AB9L15_23695 [XGY90273.1]
CE4
  AB9L15_07930 [XGY91725.1]
  AB9L15_18875 [XGY89414.1]
  AB9L15_00505 [XGY90374.1]
  AB9L15_10160 [XGY92133.1]
  AB9L15_22375 [XGY90031.1]
  AB9L15_05475 [XGY91266.1]
  AB9L15_01945 [XGY90630.1]
CE9
  AB9L15_04735 (NagA) [XGY91123.1]
  AB9L15_12175 (NagA) [XGY92494.1]
  AB9L15_17280 (NagA) [XGY89108.1]
AA10+CBM5
  AB9L15_08305 [XGY92573.1]
CBM50
  AB9L15_21015 [XGY89778.1]
  AB9L15_13720 [XGY88425.1]
  AB9L15_04565 [XGY91091.1]
  AB9L15_14135 [XGY88505.1]
  AB9L15_19075 [XGY89454.1]
  AB9L15_12995 [XGY88286.1]
  AB9L15_20965 [XGY89768.1]
  AB9L15_00300 [XGY90334.1]
CBM50+CBM50
  AB9L15_21170 [XGY89808.1]
  AB9L15_17840 [XGY89215.1]
CBM50+CBM50+CBM50+GH18
  AB9L15_03495 [XGY90889.1]
CBM50+CBM50+GH18
  AB9L15_23475 [XGY92672.1]

The entry described above is Lysinibacillus fusiformis LS1.